Vesicle trafficking > post-Golgi trafficking > clathrin coated vesicle (CCV) machinery > AP-4 vacuole cargo adaptor complex > large subunit beta (AP4B)
Gossypium hirsutum, MapMan bin assignment (PLAZA 5.0)

Identifier: 22.3.1.5.2
Parent bin: Vesicle trafficking > post-Golgi trafficking > clathrin coated vesicle (CCV) machinery > AP-4 vacuole cargo adaptor complex

Genes assigned to this bin (2):
- Gohir.A08G251000
- Gohir.D08G272500
